MapMan bin: Phytohormone action > gibberellin > modification and degradation > gibberellin 2-oxidase (Ga2-Ox)
Species: Solanum lycopersicum
Database: MapMan bin assignment (MapMan store resource 539)
Identifier: 11.6.3.4
Parent bin: Phytohormone action > gibberellin > modification and degradation

Genes assigned to this bin (8):
GA2ox2, LOC101260363, Solyc02g070430, GA2ox5, GA2ox4, Solyc10g007570, GA2ox1, Solyc01g058030
